Exchange and demand reactions in unclassified Libanicoccus (metagenomic species pangenome msp_1596)
Subsystem of Gut microbiome atlas model msp_1596, a genome-scale metabolic model of unclassified Libanicoccus (metagenomic species pangenome msp_1596). It holds 119 reactions.

Boundary reactions, boundary, both ways: Cl-; Cu2+; Mg; Ca2+; H2O; H2; Fe2+; fe3; L-Alanine; L-Arginine; L-Asparagine; L-Aspartate; L-Cysteine; L-Glutamate; L-Glutamine; L-Histidine; L-Isoleucine; L-Leucine; L-Lysine; L-Methionine; L-Phenylalanine; L-Threonine; L-Tryptophan; L-Tyrosine; L-Valine; Glycine; L-Proline; Mn2+; Co2+; Folate; H+; Zn2+; L-Serine.

Boundary reactions, boundary, closed by default: Sulfate; NH3; O2; H2S; Cytidine; D-Alanine; Deoxyguanosine; Deoxyinosine; Deoxyuridine; Glycerol; GSH; Guanine; Homocysteine; L-Inositol; Ornithine; PPi; XAN; (R)-3-Hydroxybutanoate; 5'-Deoxyadenosine; Citrate; Cys-Gly; Glycolaldehyde; Methanol; N-Acetyl-D-glucosamine; PM; Putrescine; Spermidine; Thiamin; Oxidized glutathione; Adenine; Nicotinamide; 4-Hydroxybenzoate; D-Glutamate; N-Acetyl-D-mannosamine; Siroheme; Menaquinone 7; 2-Demethylmenaquinone 8; Menaquinone 8; Ubiquinone-8; ABEE; Neu5Ac; Nicotinamide ribonucleotide; Oxalate; D-Mannitol; L-Fucose; Amylose; H2O2; Sulfite.

Boundary reactions, boundary, leaves the system: Biomass; D-Lactate; Ethanol; Formate; L-Lactate; Propionate; CO2; Acetate; Succinate; (S,S)-2,3-Butanediol; Acetaldehyde; Choline; Acetoacetate; Formaldehyde; Fumarate; indol; Isovaleric acid.

Boundary reactions, boundary, enters the system: Phosphate; D-Glucose; Adenosine; AMP; Deoxyadenosine; D-Ribose; Heme; HYXN; Inosine; Maltose; Niacin; Pyridoxal; Riboflavin; Sucrose; Thyminose; Uracil; Uridine; PAN; D-Fructose; D-Mannose; Starch.